UDP-N-acetyl-alpha-D-glucosamine biosynthesis in Pseudonocardia ammonioxydans

Class: Nucleotide-sugar biosynthesis. Proteins placed by automatic annotation (unreviewed entries).

Sub-pathway: UDP-N-acetyl-alpha-D-glucosamine from N-acetyl-alpha-D-glucosamine 1-phosphate
Step 1 of 1: UDP-N-acetylglucosamine diphosphorylase (EC 2.7.7.23); glucosamine-1-phosphate N-acetyltransferase (EC 2.3.1.157). Genes: glmU (SAMN05216207_10374, A0A1I5FCV7)
  N-acetyl-alpha-D-glucosamine 1-phosphate + UTP + H(+) = UDP-N-acetyl-alpha-D-glucosamine + diphosphate [RHEA:13509]
  alpha-D-glucosamine 1-phosphate + acetyl-CoA = N-acetyl-alpha-D-glucosamine 1-phosphate + CoA + H(+) [RHEA:13725]
